Organism: Zea mays
Source: MapMan bin assignment (PLAZA 5.0)

Genes assigned to this bin (1):
- LOC100283732 (3-methyl-2-oxobutanoate hydroxymethyltransferase)

MapMan bin: Coenzyme metabolism > coenzyme A biosynthesis > pantothenate biosynthesis > ketopantoate hydroxymethyltransferase
Identifier: 7.4.1.1
Parent bin: Coenzyme metabolism > coenzyme A biosynthesis > pantothenate biosynthesis
